# RNA polymerase - Collimonas arenae
KEGG pathway care03020
Organism: Collimonas arenae (Prokaryotes > Bacteria > Betaproteobacteria > Collimonas)
Genes are placed on KEGG's reference pathway by orthology. The organism may not use every step.
Class: Genetic Information Processing > Transcription

[Genes]
* LT85_0385: DNA-directed RNA polymerase beta subunit [K03043; EC 2.7.7.6]
* LT85_0386: DNA-directed RNA polymerase beta' subunit [K03046; EC 2.7.7.6]
* LT85_0421: DNA-directed RNA polymerase alpha subunit [K03040; EC 2.7.7.6]
* LT85_2354: DNA-directed RNA polymerase omega subunit [K03060; EC 2.7.7.6]
